Organism: Anoxybacillus kestanbolensis. Proteins placed by automatic annotation (unreviewed entries).

Member: purine-nucleoside phosphorylase (EC 2.4.2.1). Genes: BO219_05300 (A0A1V3FT47)
  a purine 2'-deoxy-D-ribonucleoside + phosphate = a purine nucleobase + 2-deoxy-alpha-D-ribose 1-phosphate [RHEA:36431]

Pathway: purine nucleoside salvage (purine metabolism) in Anoxybacillus kestanbolensis.
